Organism: Aspergillus fumigatus Af293. Proteins placed by automatic annotation (unreviewed entries).

Sub-pathway: L-serine from 3-phospho-D-glycerate
Step 1 of 3: phosphoglycerate dehydrogenase (EC 1.1.1.95); 2-oxoglutarate reductase (EC 1.1.1.399). Genes: AFUA_5G05500 (Q4WTN4)
  (2R)-3-phosphoglycerate + NAD(+) = 3-phosphooxypyruvate + NADH + H(+) [RHEA:12641]
  (R)-2-hydroxyglutarate + NAD(+) = 2-oxoglutarate + NADH + H(+) [RHEA:49612]
Step 2 of 3: phosphoserine transaminase (EC 2.6.1.52). Genes: AFUA_6G04970 (Q4WDJ5)
  O-phospho-L-serine + 2-oxoglutarate = 3-phosphooxypyruvate + L-glutamate [RHEA:14329]
  4-(phosphooxy)-L-threonine + 2-oxoglutarate = (R)-3-hydroxy-2-oxo-4-phosphooxybutanoate + L-glutamate [RHEA:16573]

Not placed at a step:
Other members. Genes: AFUA_3G06550 (Q4WWP0)

Pathway: L-serine biosynthesis (amino-acid biosynthesis) in Aspergillus fumigatus Af293.
